A KEGG organism pathway
Organism: Anaerocolumna sedimenticola (Prokaryotes > Bacteria > Clostridia > Anaerocolumna)
Projected from a reference pathway through KEGG orthologs, so not all of it need apply to this organism.

## Reaction sequence 1 (genes listed for only part of it)
(1) GTP => 2,5-Diamino-6-(5-phospho-D-ribosylamino)pyrimidin-4(3H)-one. GTP + 4 H2O <=> Formate + 2,5-Diamino-6-(5-phospho-D-ribosylamino)pyrimidin-4(3H)-one + 2 Orthophosphate (R00425, EC 3.5.4.25). Catalysed by 3,4-dihydroxy 2-butanone 4-phosphate synthase / GTP cyclohydrolase II: Ana3638_09420.
(2) 2,5-Diamino-6-(5-phospho-D-ribosylamino)pyrimidin-4(3H)-one => 5-Amino-6-(5'-phosphoribosylamino)uracil. 2,5-Diamino-6-(5-phospho-D-ribosylamino)pyrimidin-4(3H)-one + H2O <=> 5-Amino-6-(5'-phosphoribosylamino)uracil + Ammonia (R03459, EC 3.5.4.26). Catalysed by diaminohydroxyphosphoribosylaminopyrimidine deaminase / 5-amino-6-(5-phosphoribosylamino)uracil reductase: ribD (Ana3638_09410).
(3) 5-Amino-6-(5'-phosphoribosylamino)uracil => 5-Amino-6-(5'-phospho-D-ribitylamino)uracil. 5-Amino-6-(5'-phospho-D-ribitylamino)uracil + NADP+ <=> 5-Amino-6-(5'-phosphoribosylamino)uracil + NADPH + H+ (R03458, EC 1.1.1.193). Catalysed by diaminohydroxyphosphoribosylaminopyrimidine deaminase / 5-amino-6-(5-phosphoribosylamino)uracil reductase: ribD.
(4) 5-Amino-6-(5'-phospho-D-ribitylamino)uracil => 5-Amino-6-(1-D-ribitylamino)uracil. Reaction R07280. No gene is listed for this step.
(5) New starting compound: D-Ribulose 5-phosphate => L-3,4-Dihydroxybutan-2-one 4-phosphate. D-Ribulose 5-phosphate <=> L-3,4-Dihydroxybutan-2-one 4-phosphate + Formate (R07281, EC 4.1.99.12). Catalysed by 3,4-dihydroxy 2-butanone 4-phosphate synthase / GTP cyclohydrolase II: Ana3638_09420.
(6) 5-Amino-6-(1-D-ribitylamino)uracil + L-3,4-Dihydroxybutan-2-one 4-phosphate => 6,7-Dimethyl-8-(D-ribityl)lumazine. 5-Amino-6-(1-D-ribitylamino)uracil + L-3,4-Dihydroxybutan-2-one 4-phosphate <=> 6,7-Dimethyl-8-(D-ribityl)lumazine + 2 H2O + Orthophosphate (R04457, EC 2.5.1.78). Catalysed by 6,7-dimethyl-8-ribityllumazine synthase: Ana3638_09425.
(7) 6,7-Dimethyl-8-(D-ribityl)lumazine => Riboflavin. 2 6,7-Dimethyl-8-(D-ribityl)lumazine <=> Riboflavin + 5-Amino-6-(1-D-ribitylamino)uracil (R00066, EC 2.5.1.9). Catalysed by riboflavin synthase: Ana3638_09415.
(8) Riboflavin => FMN. ATP + Riboflavin <=> ADP + FMN (R00549, EC 2.7.1.26). Catalysed by riboflavin kinase / FMN adenylyltransferase: Ana3638_16190.
(9) FMN => FAD. ATP + FMN <=> Diphosphate + FAD (R00161, EC 2.7.7.2). Catalysed by riboflavin kinase / FMN adenylyltransferase: Ana3638_16190.

## Further reactions
Dimethylallyl phosphate + Reduced FMN => Prenylated FMNH2. Dimethylallyl phosphate + Reduced FMN <=> Prenylated FMNH2 + Orthophosphate (R11225, EC 2.5.1.129). Catalysed by flavin prenyltransferase: Ana3638_10340.
Dimethylallyl diphosphate => Dimethylallyl phosphate. Dimethylallyl diphosphate + H2O <=> Dimethylallyl phosphate + Orthophosphate (R12896, EC 3.6.1.-). Catalysed by ADP-ribose diphosphatase: Ana3638_17890.

This pathway is Riboflavin metabolism - Anaerocolumna sedimenticola.
KEGG pathway anr00740
Class: Metabolism > Metabolism of cofactors and vitamins

## Modules complete in this genome
Riboflavin biosynthesis, plants and bacteria, GTP => riboflavin/FMN/FAD (M00125)
